Organism: Streptomyces jumonjinensis. Proteins placed by automatic annotation (unreviewed entries).

Sub-pathway: pyridoxal 5'-phosphate from pyridoxine 5'-phosphate
Step 1 of 1: pyridoxal 5'-phosphate synthase (EC 1.4.3.5). Genes: pdxH (FF041_25495, A0A646KMX8)
  pyridoxine 5'-phosphate + O2 = pyridoxal 5'-phosphate + H2O2 [RHEA:15149]
  pyridoxamine 5'-phosphate + O2 + H2O = pyridoxal 5'-phosphate + H2O2 + NH4(+) [RHEA:15817]

Pathway: pyridoxal 5'-phosphate salvage (cofactor metabolism) in Streptomyces jumonjinensis.
